EMBL GEMs Aliivibrio wodanis: Aromatic Compounds Degradation, B Ketoadipate pathway
Organism: Aliivibrio wodanis
5 reactions and 1 gene.
The model file names no subsystems; reactions are grouped by the subsystem or pathway that their identifiers have in BiGG, VMH, KEGG or MetaCyc, so a group may be only a fragment of its pathway.

- 3-Dehydroshikimate → H2O + 3,4-Dihydroxybenzoate in the cytosol. Dehydroshikimate dehydratase (EC 4.2.1.118), no gene assigned.
- O2 + 3,4-Dihydroxybenzoate → 2 H+ + Cis,cis-Butadiene-1,2,4-tricarboxylate in the cytosol. Protocatechuate 3 4 dioxygenase (EC 1.13.11.3), no gene assigned.
- H+ + Cis,cis-Butadiene-1,2,4-tricarboxylate → 4-Carboxymuconolactone in the cytosol. MUCCY kt (EC 5.5.1.2), no gene assigned.
- H+ + 4-Carboxymuconolactone → CO2 + 5-Oxo-4,5-dihydrofuran-2-acetate in the cytosol. 4CMLCL kt (EC 4.1.1.44), no gene assigned.
- H2O + 5-Oxo-4,5-dihydrofuran-2-acetate → H+ + 3-Oxoadipate in the cytosol. 3-oxoadipate enol-lactone hydrolase (EC 3.1.1.24), encoded by AWOD_RS09490 [WP_045103337_1].